DTTP biosynthesis in Aspergillus arachidicola

Class: Pyrimidine metabolism. Proteins placed by automatic annotation (unreviewed entries).

Member: thymidylate synthase (EC 2.1.1.45). Genes: AARAC_008104 (A0A2G7FGJ6)
  dUMP + (6R)-5,10-methylene-5,6,7,8-tetrahydrofolate = 7,8-dihydrofolate + dTMP [RHEA:12104]
